Organism: Chlamydomonas reinhardtii
Source: MapMan bin assignment (MapMan 3, JGI v5.5)

Subgroup 1 (1):
- CHLRE_06g278350v5 (uncharacterized protein)

MapMan bin: amino acid metabolism > synthesis > aromatic aa > tyrosine > prephenate dehydrogenase;amino acid metabolism > synthesis > aromatic aa
Parent bin: amino acid metabolism > synthesis > aromatic aa > tyrosine > prephenate dehydrogenase;amino acid metabolism > synthesis
Child terms with annotated genes: amino acid metabolism > synthesis > aromatic aa > tyrosine > prephenate dehydrogenase;amino acid metabolism > synthesis > aromatic aa > tyrosine (1)
